Cytoskeleton organisation > microtubular network > alpha-beta-Tubulin heterodimer > component alpha-Tubulin
Beta vulgaris, MapMan bin assignment (PLAZA 5.0)

Identifier: 20.1.1.1
Parent bin: Cytoskeleton organisation > microtubular network > alpha-beta-Tubulin heterodimer

Genes assigned to this bin (4):
EL10Ac3g06837 EL10Ac4g10383 EL10Ac5g10969 EL10Ac6g14953
